MapMan bin: Photosynthesis > photophosphorylation > chlororespiration > NADH dehydrogenase-like (NDH) complex > subcomplex A
Species: Chenopodium quinoa
Database: MapMan bin assignment (MapMan store resource 546)
Identifier: 1.1.8.1.2
Parent bin: Photosynthesis > photophosphorylation > chlororespiration > NADH dehydrogenase-like (NDH) complex
Child terms with annotated genes: Photosynthesis > photophosphorylation > chlororespiration > NADH dehydrogenase-like (NDH) complex > subcomplex A > component NdhH (1); Photosynthesis > photophosphorylation > chlororespiration > NADH dehydrogenase-like (NDH) complex > subcomplex A > component NdhI (1); Photosynthesis > photophosphorylation > chlororespiration > NADH dehydrogenase-like (NDH) complex > subcomplex A > component NdhJ (1); Photosynthesis > photophosphorylation > chlororespiration > NADH dehydrogenase-like (NDH) complex > subcomplex A > component NdhK (1); Photosynthesis > photophosphorylation > chlororespiration > NADH dehydrogenase-like (NDH) complex > subcomplex A > component NdhL (1); Photosynthesis > photophosphorylation > chlororespiration > NADH dehydrogenase-like (NDH) complex > subcomplex A > component NdhM (2); Photosynthesis > photophosphorylation > chlororespiration > NADH dehydrogenase-like (NDH) complex > subcomplex A > component NdhN (2); Photosynthesis > photophosphorylation > chlororespiration > NADH dehydrogenase-like (NDH) complex > subcomplex A > component NdhO (2)

Photosynthesis > photophosphorylation > chlororespiration > NADH dehydrogenase-like (NDH) complex > subcomplex A > component NdhH (1):
yp_009380186.1

Photosynthesis > photophosphorylation > chlororespiration > NADH dehydrogenase-like (NDH) complex > subcomplex A > component NdhI (1):
- yp_009380184.1

Photosynthesis > photophosphorylation > chlororespiration > NADH dehydrogenase-like (NDH) complex > subcomplex A > component NdhJ (1):
- yp_009380133.1

Photosynthesis > photophosphorylation > chlororespiration > NADH dehydrogenase-like (NDH) complex > subcomplex A > component NdhK (1):
yp_009380134.1

Photosynthesis > photophosphorylation > chlororespiration > NADH dehydrogenase-like (NDH) complex > subcomplex A > component NdhL (1):
- aur62014194-ra

Photosynthesis > photophosphorylation > chlororespiration > NADH dehydrogenase-like (NDH) complex > subcomplex A > component NdhM (2):
aur62007704-ra, aur62013436-ra

Photosynthesis > photophosphorylation > chlororespiration > NADH dehydrogenase-like (NDH) complex > subcomplex A > component NdhN (2):
- aur62019027-ra
- aur62027864-ra

Photosynthesis > photophosphorylation > chlororespiration > NADH dehydrogenase-like (NDH) complex > subcomplex A > component NdhO (2):
aur62003561-ra, aur62017875-ra
